Formation of neuronal progenitor and neuronal BAF (npBAF and nBAF)

Organism: Canis familiaris
Source: Reactome R-CFA-9934037

Inferred computationally, by protein orthology, from the curated human pathway; names of forms and residue numbers follow that pathway's proteins.

Parent pathway: SWI/SNF chromatin remodelers

PMID: 26601204, 17640523, 33143733, 23785148, 24090879, 32958894

Steps:

Step 1. Formation of neuronal progenitor BAF (npBAF)
Inputs: SMARCA2 + ARID1B + esBAF
Outputs: SMARCD2 + npBAF
Location: nucleoplasm
Where:
  esBAF = complex of SMARCA4, BCL11A,B-containing ATPase module, SMARCC1:SMARCC2 dimer:SMARCD1:SMARCE1:SMARCB1ARID1A:DPF2, PHF10
  SMARCA4, BCL11A,B-containing ATPase module = complex of ACTL6A, BCL7A,B,C, SMARCA4, SS18, ACTG1, BCL11A, BCL11B
  BCL7A,B,C = any of BCL7A, BCL7C
  BCL11A, BCL11B = any of BCL11A, BCL11B
  SMARCC1:SMARCC2 dimer:SMARCD1:SMARCE1:SMARCB1ARID1A:DPF2, PHF10 = complex of SMARCC1:SMARCC2 dimer:SMARCD1:SMARCE1:SMARCB1:ARID1A, DPF2,PHF10
  SMARCC1:SMARCC2 dimer:SMARCD1:SMARCE1:SMARCB1:ARID1A = complex of SMARCC1:SMARCC2 dimer:SMARCD1:SMARCE1:SMARCB1, ARID1A
  SMARCC1:SMARCC2 dimer:SMARCD1:SMARCE1:SMARCB1 = complex of SMARCC1:SMARCC2 dimer:SMARCD, SMARCB1, SMARCE1
  SMARCC1:SMARCC2 dimer:SMARCD = complex of SMARCC1:SMARCC2 dimer, SMARCD1, (SMARCD2, SMARCD3)
  SMARCC1:SMARCC2 dimer = complex of SMARCC1, SMARCC2
  SMARCD1, (SMARCD2, SMARCD3) = any of SMARCD2, SMARCD3
  DPF2,PHF10 = any of PHF10 (DYNLT2), DPF2
  npBAF = complex of ACTL6A, BCL7A,B,C, ARID1A,B, SMARCC1:SMARCC2 dimer, SMARCA2,SMARCA4, SS18, ACTG1, SMARCB1, DPF2,PHF10, SMARCD3, SMARCE1, BCL11A, BCL11B
  ARID1A,B = any of ARID1A, ARID1B
  SMARCA2,SMARCA4 = any of SMARCA2, SMARCA4
PMID: 26601204, 17640523, 33143733, 23785148, 24090879, 32958894
Follows, from another pathway: SMARCA4, BCL11A,B-containing ATPase module binds SMARCC1:SMACC2 dimer:SMARCD1:SMARCE1:SMARCB1:ARID1A:DPF2, PHF10 (in Formation of the embryonic stem cell BAF (esBAF) complex)

Genes (19): ACTG1, ACTL6A, ARID1A, ARID1B, BCL11A, BCL11B, BCL7A, BCL7C, DPF2, DYNLT2, SMARCA2, SMARCA4, SMARCB1, SMARCC1, SMARCC2, SMARCD2, SMARCD3, SMARCE1, SS18